Organism: Erigeron canadensis
Source: MapMan bin assignment (PLAZA 5.0)

Cytosolic glucanotransferase (1):
ECA236G3220

Cytosolic alpha-glucan phosphorylase (2):
ECA236G2025 ECA236G3003

MapMan bin: Carbohydrate metabolism > starch metabolism > degradation > maltose metabolism
Identifier: 3.2.3.5
Parent bin: Carbohydrate metabolism > starch metabolism > degradation
Child terms with annotated genes: Carbohydrate metabolism > starch metabolism > degradation > maltose metabolism > cytosolic glucanotransferase (DPE2) (1); Carbohydrate metabolism > starch metabolism > degradation > maltose metabolism > cytosolic alpha-glucan phosphorylase (2)
